Pathway: Bacterial chemotaxis - Selenomonas ruminantium subsp. lactilytica
KEGG pathway sri02030
Organism: Selenomonas ruminantium subsp. lactilytica (Prokaryotes > Bacteria > other Bacillota > Selenomonas)
Genes are placed on KEGG's reference pathway by orthology. The organism may not use every step.
Class: Cellular Processes > Cell motility

Interactions and regulation (reference wiring, genes placed by orthology)
  cheA activates cheY/SELR_03150 [cheY]/SELR_24250 [cheY], cheB and cheV by phosphorylation.
  cheB activates and inhibits tlpC group (tlpC, mcp, SELR_04660 [mcp], SELR_09150 [mcp], SELR_06220 [mcp], SELR_04110 [mcp], SELR_19590 [mcp], SELR_22150 [mcp], SELR_21960 [mcp], SELR_pSRC100140 [mcp], SELR_pSRC101330 [mcp]) by demethylation.
  tlpC group activates the complex of cheW + cheA.
  cheY/SELR_03150 [cheY]/SELR_24250 [cheY] acts indirectly on the complex of fliY + fliM + fliG.
  cheY/SELR_03150 [cheY]/SELR_24250 [cheY] dissociates from cheC.
  cheC binds cheD.
  cheD activates tlpC group.
  The complex of fliY + fliM + fliG acts indirectly on the complex of motA + motB.
  cheR activates and inhibits tlpC group by methylation.
  cheX inhibits cheY/SELR_03150 [cheY]/SELR_24250 [cheY] by dephosphorylation.
  fliY inhibits cheY/SELR_03150 [cheY]/SELR_24250 [cheY] by dephosphorylation.
  D-Ribose activates rbsB.

Genes
  SELR_04660: putative methyl-accepting chemotaxis protein [K03406]
  tlpC (SELR_09100): putative methyl-accepting chemotaxis protein TlpC [K03406]
  SELR_09150: putative methyl-accepting chemotaxis sensory transducer [K03406]
  mcp (SELR_06090): putative methyl-accepting chemotaxis protein [K03406]
  SELR_06220: putative methyl-accepting chemotaxis protein [K03406]
  mcp (SELR_03160): putative methyl-accepting chemotaxis protein [K03406]
  SELR_04110: hypothetical protein [K03406]
  mcp (SELR_17870): putative methyl-accepting chemotaxis protein [K03406]
  SELR_19590: putative signaling protein [K03406]
  mcp (SELR_22140): putative methyl-accepting chemotaxis protein [K03406]
  SELR_22150: putative methyl-accepting chemotaxis protein [K03406]
  mcp (SELR_22240): putative methyl-accepting chemotaxis protein [K03406]
  mcp (SELR_22250): putative methyl-accepting chemotaxis protein [K03406]
  mcp (SELR_22260): putative methyl-accepting chemotaxis protein [K03406]
  mcp (SELR_22270): putative methyl-accepting chemotaxis protein [K03406]
  SELR_21960: putative methyl-accepting chemotaxis protein [K03406]
  mcp (SELR_15880): putative methyl-accepting chemotaxis protein [K03406]
  SELR_pSRC100140: putative signal transducer [K03406]
  SELR_pSRC101330: putative signal transducer protein [K03406]
  mcp (SELR_23040): putative methyl-accepting chemotaxis protein [K03406]
  rbsB (SELR_01080): putative D-ribose-binding periplasmic protein [K10439]
  cheA (SELR_05620): putative chemotaxis protein CheA [K03407; EC 2.7.13.3]
  cheW (SELR_05630): putative chemotaxis protein CheW [K03408]
  SELR_03150: putative two-component system response regulator receiver protein [K03413]
  cheY (SELR_05510): putative chemotaxis protein CheY [K03413]
  SELR_24250: putative chemotaxis response regulator [K03413]
  cheC (SELR_05640): putative chemotaxis protein CheY-P phosphatase CheC [K03410]
  cheX (SELR_21970): putative chemotaxis protein CheX [K03409]
  cheB (SELR_05610): putative chemotaxis response regulator protein-glutamate methylesterase [K03412; EC 3.1.1.61, 3.5.1.44]
  cheB (SELR_22210): putative chemotaxis response regulator protein-glutamate methylesterase [K03412; EC 3.1.1.61, 3.5.1.44]
  cheV (SELR_23150): putative chemotaxis protein CheV [K03415]
  cheD (SELR_05650): putative chemoreceptor glutamine deamidase CheD [K03411; EC 3.5.1.44]
  cheR (SELR_08530): putative chemotaxis protein methyltransferase [K00575; EC 2.1.1.80]
  fliG (SELR_05380): putative flagellar motor switch protein FliG [K02410]
  fliM (SELR_05490): putative flagellar motor switch protein FliM [K02416]
  fliY (SELR_05500): putative flagellar motor switch protein [K02417]
  motA (SELR_15610): putative chemotaxis protein MotA [K02556]
  motB (SELR_15600): putative chemotaxis protein MotB [K02557]
